Organism: Spirodela polyrhiza
Source: MapMan bin assignment (MapMan store resource 545)

Genes assigned to this bin (1):
- spipo10g0045600

MapMan bin: RNA processing > organelle machinery > pre-RNA splicing > plastidial RNA splicing > CFM-type splicing factor families > splicing factor (CFM2)
Identifier: 16.6.1.1.1.3
Parent bin: RNA processing > organelle machinery > pre-RNA splicing > plastidial RNA splicing > CFM-type splicing factor families
